Heme O biosynthesis in Variovorax guangxiensis

Class: Porphyrin-containing compound metabolism. Proteins placed by automatic annotation (unreviewed entries).

Sub-pathway: heme O from protoheme
Step 1 of 1: heme o synthase (EC 2.5.1.141). Genes: ctaB (GGD71_004283, A0A3S0XJJ1), ctaB (EAH82_17735, A0A502DJJ9)
  heme b + (2E,6E)-farnesyl diphosphate + H2O = Fe(II)-heme o + diphosphate [RHEA:28070]
